One subsystem of EMBL GEMs Rhodococcus marinonascens NBRC 14363, a genome-scale metabolic model of Rhodococcus marinonascens NBRC 14363: 4 reactions and 2 genes.
The model file names no subsystems; reactions are grouped by the subsystem or pathway that their identifiers have in BiGG, VMH, KEGG or MetaCyc, so a group may be only a fragment of its pathway.

- CTP + H+ + H2O -> Ammonium + UTP in the cytosol. DCTP deaminase (EC 3.5.4.13), encoded by WP_072689854.1.
- Cytosine + Alpha-D-Ribose 1-phosphate -> Cytidine + Phosphate in the cytosol. Pyrimidine-nucleoside phosphorylase (cytosine) (EC 2.4.2.2), no gene assigned.
- Cytidine + ITP -> CMP + H+ + IDP in the cytosol. ITP:cytidine 5'-phosphotransferase (EC 2.7.1.48), encoded by WP_072687436.1.
- ITP + Uridine -> H+ + IDP + UMP in the cytosol. Uridine kinase (ITP:Uridine) (EC 2.7.1.48), encoded by WP_072687436.1.

Genes: WP_072689854.1, WP_072687436.1

Subsystem: Pyrimidine metabolism